Nutrient uptake > nitrogen assimilation > glutamate deamination > glutamate dehydrogenase
Phyllostachys edulis, MapMan bin assignment (PLAZA 5.0)

Identifier: 25.1.5.1
Parent bin: Nutrient uptake > nitrogen assimilation > glutamate deamination

Genes assigned to this bin (12):
- PH02Gene48025
- PH02Gene02010
- PH02Gene47987
- PH02Gene26371
- PH02Gene02011
- PH02Gene44950
- PH02Gene27470
- PH02Gene06719
- PH02Gene38907
- PH02Gene11874
- PH02Gene48834
- PH02Gene38983
